MapMan bin: RNA processing > mRNA silencing > miRNA pathway > miRNA uridylation and cytidylation
Species: Aquilegia oxysepala
Database: MapMan bin assignment (PLAZA 5.0)
Identifier: 16.9.2.9
Parent bin: RNA processing > mRNA silencing > miRNA pathway
Child terms with annotated genes: RNA processing > mRNA silencing > miRNA pathway > miRNA uridylation and cytidylation > uridylyltransferase (HESO1) (2); RNA processing > mRNA silencing > miRNA pathway > miRNA uridylation and cytidylation > uridylyltransferase (URT1) (2)

RNA processing > mRNA silencing > miRNA pathway > miRNA uridylation and cytidylation > uridylyltransferase (HESO1) (2):
Aqoxy1G00847, Aqoxy2G02338

RNA processing > mRNA silencing > miRNA pathway > miRNA uridylation and cytidylation > uridylyltransferase (URT1) (2):
Aqoxy7G00511, Aqoxy1G00847
